Glutathione biosynthesis in Vagococcus xieshaowenii

Class: Sulfur metabolism. Proteins placed by automatic annotation (unreviewed entries).

Sub-pathway: glutathione from L-cysteine and L-glutamate
Step 1 of 2: glutamate--cysteine ligase (EC 6.3.2.2); glutathione synthase (EC 6.3.2.3). Genes: gshAB (E4Z98_06130, A0A4Z0DEJ0)
  L-cysteine + L-glutamate + ATP = gamma-L-glutamyl-L-cysteine + ADP + phosphate + H(+) [RHEA:13285]
  gamma-L-glutamyl-L-cysteine + glycine + ATP = glutathione + ADP + phosphate + H(+) [RHEA:13557]
